L-histidine degradation into L-glutamate in Lentibacter algarum

Class: Amino-acid degradation. Proteins placed by automatic annotation (unreviewed entries).

Sub-pathway: N-formimidoyl-L-glutamate from L-histidine
Step 1 of 3: histidine ammonia-lyase (EC 4.3.1.3). Genes: hutH (SAMN05444486_101948, A0A1H3IAB8), hutH (SAMN05444486_1095, A0A1H3NI08)
  L-histidine = trans-urocanate + NH4(+) [RHEA:21232]
Step 2 of 3: urocanate hydratase (EC 4.2.1.49). Genes: hutU (SAMN05444486_103161, A0A1H3LTY2), hutU (SAMN05444486_1097, A0A1H3NGT7)
  4-imidazolone-5-propanoate = trans-urocanate + H2O [RHEA:13101]
Step 3 of 3: imidazolonepropionase (EC 3.5.2.7). Genes: hutI (SAMN05444486_103159, A0A1H3LVG3), hutI (SAMN05444486_1094, A0A1H3NHB1)
  4-imidazolone-5-propanoate + H2O = N-formimidoyl-L-glutamate [RHEA:23660]
